UDP-alpha-D-xylose biosynthesis in Fischerella major NIES-592

Class: Nucleotide-sugar biosynthesis. Proteins placed by automatic annotation (unreviewed entries).

Other members. Genes: NIES592_17045 (A0A1U7GWC0)
